LPS lipid A biosynthesis in Paracoccus hibiscisoli

Class: Bacterial outer membrane biogenesis. Proteins placed by automatic annotation (unreviewed entries).

Member: UDP-N-acetylglucosamine diphosphorylase (EC 2.7.7.23); glucosamine-1-phosphate N-acetyltransferase (EC 2.3.1.157). Genes: glmU (FA740_16770, A0A4U0QHK2)
  N-acetyl-alpha-D-glucosamine 1-phosphate + UTP + H(+) = UDP-N-acetyl-alpha-D-glucosamine + diphosphate [RHEA:13509]
  alpha-D-glucosamine 1-phosphate + acetyl-CoA = N-acetyl-alpha-D-glucosamine 1-phosphate + CoA + H(+) [RHEA:13725]
Member: UDP-3-O-(3-hydroxymyristoyl)glucosamine N-acyltransferase (EC 2.3.1.191). Genes: lpxD (FA740_05575, A0A4U0QUQ0)
  a UDP-3-O-[(3R)-3-hydroxyacyl]-alpha-D-glucosamine + a (3R)-hydroxyacyl-[ACP] = a UDP-2-N,3-O-bis[(3R)-3-hydroxyacyl]-alpha-D-glucosamine + holo-[ACP] + H(+) [RHEA:53836]
